Pathway: Pyrimidine metabolism - Halapricum salinum
KEGG pathway hsn00240
Organism: Halapricum salinum (Prokaryotes > Archaea > Methanobacteriota > Halapricum)
Derived from the reference map by orthology, which does not show that the pathway is active here.
Class: Metabolism > Nucleotide metabolism

## De novo pyrimidine biosynthesis, glutamine (+ PRPP) => UMP (module M00051, complete in this genome)
1. L-Glutamine => Carbamoyl phosphate. 2 ATP + L-Glutamine + HCO3- + H2O <=> 2 ADP + Orthophosphate + L-Glutamate + Carbamoyl phosphate (R00575, EC 6.3.5.5). Catalysed by carbamoyl-phosphate synthase large subunit: DV733_10015; carbamoyl-phosphate synthase small subunit: DV733_10135.
2. Carbamoyl phosphate => N-Carbamoyl-L-aspartate. Carbamoyl phosphate + L-Aspartate <=> Orthophosphate + N-Carbamoyl-L-aspartate (R01397, EC 2.1.3.2). Catalysed by aspartate carbamoyltransferase catalytic subunit: pyrB (DV733_13895); aspartate carbamoyltransferase regulatory subunit: DV733_13900.
3. N-Carbamoyl-L-aspartate <=> (S)-Dihydroorotate. (S)-Dihydroorotate + H2O <=> N-Carbamoyl-L-aspartate (R01993, EC 3.5.2.3). Catalysed by dihydroorotase: DV733_04780.
4. (S)-Dihydroorotate <=> Orotate. (S)-Dihydroorotate + Quinone <=> Orotate + Hydroquinone (R01868, EC 1.3.5.2). Catalysed by dihydroorotate dehydrogenase: DV733_07465.
5. Orotate + 5-Phospho-alpha-D-ribose 1-diphosphate <=> Orotidine 5'-phosphate. Orotidine 5'-phosphate + Diphosphate <=> Orotate + 5-Phospho-alpha-D-ribose 1-diphosphate (R01870, EC 2.4.2.10). Catalysed by orotate phosphoribosyltransferase: DV733_07525.
6. Orotidine 5'-phosphate => UMP. Orotidine 5'-phosphate <=> UMP + CO2 (R00965, EC 4.1.1.23). Catalysed by orotidine-5'-phosphate decarboxylase: pyrF (DV733_03985).

## Pyrimidine deoxyribonucleotide biosynthesis, UDP => dTTP (module M00938, complete in this genome)
1. UDP => dUDP. dUDP + Thioredoxin disulfide + H2O <=> Thioredoxin + UDP (R02018, EC 1.17.4.1). Catalysed by ribonucleoside-diphosphate reductase alpha chain: DV733_13585, DV733_12280; ribonucleoside-diphosphate reductase beta chain: DV733_13580.
2. dUDP <=> dUTP. ATP + dUDP <=> ADP + dUTP (R02331, EC 2.7.4.6). Catalysed by nucleoside-diphosphate kinase: DV733_00740.
3. dUTP => dUMP. dUTP + H2O <=> dUMP + Diphosphate (R02100, EC 3.6.1.23). Catalysed by dUTP diphosphatase: DV733_01365.
4. dUMP => dTMP. 5,10-Methylenetetrahydrofolate + dUMP + NADPH + H+ <=> Tetrahydrofolate + dTMP + NADP+ (R06613, EC 2.1.1.148). Catalysed by thymidylate synthase (FAD): thyX (DV733_14820).
5. dTMP => dTDP. ATP + dTMP <=> ADP + dTDP (R02094, EC 2.7.4.9). Catalysed by dTMP kinase: DV733_02220.
6. dTDP <=> dTTP. ATP + dTDP <=> ADP + dTTP (R02093, EC 2.7.4.6). Catalysed by nucleoside-diphosphate kinase: DV733_00740.

## Pyrimidine ribonucleotide biosynthesis, UMP => UDP/UTP,CDP/CTP (module M00052, complete in this genome)
1. UMP <=> UDP. ATP + UMP <=> ADP + UDP (R00158, EC 2.7.4.22). Catalysed by uridylate kinase: DV733_03235.
2. UDP <=> UTP. ATP + UDP <=> ADP + UTP (R00156, EC 2.7.4.6). Catalysed by nucleoside-diphosphate kinase: DV733_00740.
3. UTP => CTP. ATP + UTP + Ammonia <=> ADP + Orthophosphate + CTP (R00571, EC 6.3.4.2). Catalysed by CTP synthase: DV733_08100. Alternatively: ATP + UTP + L-Glutamine + H2O <=> ADP + Orthophosphate + CTP + L-Glutamate (R00573, EC 6.3.4.2). Catalysed by CTP synthase: DV733_08100.
4. CTP <=> CDP. ATP + CDP <=> ADP + CTP (R00570, EC 2.7.4.6). Catalysed by nucleoside-diphosphate kinase: DV733_00740.

## Deoxyribonucleotide biosynthesis, ADP/GDP/CDP/UDP => dATP/dGTP/dCTP/dUTP (module M00053, complete in this genome)
1. ADP => dADP. dADP + Thioredoxin disulfide + H2O <=> Thioredoxin + ADP (R02017, EC 1.17.4.1). Catalysed by ribonucleoside-diphosphate reductase alpha chain: DV733_13585, DV733_12280; ribonucleoside-diphosphate reductase beta chain: DV733_13580.
2. dADP => dATP. ATP + dADP <=> ADP + dATP (R01137, EC 2.7.4.6). Catalysed by nucleoside-diphosphate kinase: DV733_00740.
3. New starting compound: GDP => dGDP. dGDP + Thioredoxin disulfide + H2O <=> GDP + Thioredoxin (R02019, EC 1.17.4.1). Catalysed by ribonucleoside-diphosphate reductase alpha chain: DV733_13585, DV733_12280; ribonucleoside-diphosphate reductase beta chain: DV733_13580.
4. dGDP => dGTP. ATP + dGDP <=> ADP + dGTP (R01857, EC 2.7.4.6). Catalysed by nucleoside-diphosphate kinase: DV733_00740.
5. New starting compound: CDP => dCDP. dCDP + Thioredoxin disulfide + H2O <=> Thioredoxin + CDP (R02024, EC 1.17.4.1). Catalysed by ribonucleoside-diphosphate reductase alpha chain: DV733_13585, DV733_12280; ribonucleoside-diphosphate reductase beta chain: DV733_13580.
6. dCDP <=> dCTP. ATP + dCDP <=> ADP + dCTP (R02326, EC 2.7.4.6). Catalysed by nucleoside-diphosphate kinase: DV733_00740.
7. New starting compound: UDP => dUDP. Reaction R02018 (DV733_13585, DV733_12280, DV733_13580), as in step 1 of module M00938.
8. dUDP <=> dUTP. Reaction R02331 (DV733_00740), as in step 2 of module M00938.

## Further reactions
* Uracil => UMP. UMP + Diphosphate <=> Uracil + 5-Phospho-alpha-D-ribose 1-diphosphate (R00966, EC 2.4.2.9). Catalysed by uracil phosphoribosyltransferase: upp (DV733_07375).
* UMP => Uridine. UMP + H2O <=> Uridine + Orthophosphate (R00963, EC 3.1.3.5). Catalysed by 5'/3'-nucleotidase: surE (DV733_02955).
* Uridine <=> Uracil. Uridine + Orthophosphate <=> Uracil + alpha-D-Ribose 1-phosphate (R01876, EC 2.4.2.3). Catalysed by uridine phosphorylase: DV733_02455.
* dUMP => dUDP. ATP + dUMP <=> ADP + dUDP (R02098, EC 2.7.4.9). Catalysed by dTMP kinase: DV733_02220.
* dUMP => Deoxyuridine. dUMP + H2O <=> Deoxyuridine + Orthophosphate (R02102, EC 3.1.3.5). Catalysed by 5'/3'-nucleotidase: surE.
* Deoxyuridine <=> Uracil. Deoxyuridine + Orthophosphate <=> Uracil + 2-Deoxy-D-ribose 1-phosphate (R02484, EC 2.4.2.3). Catalysed by uridine phosphorylase: DV733_02455.
* dTMP => Thymidine. dTMP + H2O <=> Thymidine + Orthophosphate (R01569, EC 3.1.3.5). Catalysed by 5'/3'-nucleotidase: surE.
* CMP => Cytidine. CMP + H2O <=> Cytidine + Orthophosphate (R00511, EC 3.1.3.5). Catalysed by 5'/3'-nucleotidase: surE.
* CMP <=> CDP. ATP + CMP <=> ADP + CDP (R00512, EC 2.7.4.25). Catalysed by CMP/dCMP kinase: DV733_13495.
* dCMP => Deoxycytidine. dCMP + H2O <=> Deoxycytidine + Orthophosphate (R01664, EC 3.1.3.5). Catalysed by 5'/3'-nucleotidase: surE.
* dCMP <=> dCDP. ATP + dCMP <=> ADP + dCDP (R01665, EC 2.7.4.25). Catalysed by CMP/dCMP kinase: DV733_13495.
* 2'-Deoxy-5-hydroxymethylcytidine-5'-diphosphate => 2'-Deoxy-5-hydroxymethylcytidine-5'-triphosphate. 2'-Deoxy-5-hydroxymethylcytidine-5'-diphosphate + ATP <=> 2'-Deoxy-5-hydroxymethylcytidine-5'-triphosphate + ADP (R00139, EC 2.7.4.6). Catalysed by nucleoside-diphosphate kinase: DV733_00740.
* Deoxycytidine => Deoxyuridine. Deoxycytidine + H2O <=> Deoxyuridine + Ammonia (R02485, EC 3.5.4.5). Catalysed by cytidine deaminase: cdd (DV733_02450).
* dCTP => dUTP. dCTP + H2O <=> dUTP + Ammonia (R02325, EC 3.5.4.13). Catalysed by dCTP deaminase: DV733_09620.
* Cytidine => Uridine. Cytidine + H2O <=> Uridine + Ammonia (R01878, EC 3.5.4.5). Catalysed by cytidine deaminase: cdd.
* 3'-UMP => Uridine. 3'-UMP + H2O <=> Uridine + Orthophosphate (R01877, EC 3.1.3.6). Catalysed by 5'/3'-nucleotidase: surE.
* 3'-CMP => Cytidine. 3'-CMP + H2O <=> Cytidine + Orthophosphate (R02370, EC 3.1.3.6). Catalysed by 5'/3'-nucleotidase: surE.

## Modules complete in this genome
* De novo pyrimidine biosynthesis, glutamine (+ PRPP) => UMP (M00051)
* Pyrimidine ribonucleotide biosynthesis, UMP => UDP/UTP,CDP/CTP (M00052)
* Deoxyribonucleotide biosynthesis, ADP/GDP/CDP/UDP => dATP/dGTP/dCTP/dUTP (M00053)
* Pyrimidine deoxyribonucleotide biosynthesis, UDP => dTTP (M00938)
* Pentose bisphosphate pathway (nucleoside degradation), archaea, nucleoside/NMP => 3-PGA/glycerone phosphate (M00968)
